Coenzyme M-coenzyme B heterodisulfide reduction in Methanobacterium congolense

Class: Cofactor metabolism. Proteins placed by automatic annotation (unreviewed entries).

Other members. Genes: hdrA1 (MCBB_1057, A0A1D3L223), hdrB3 (MCBB_1489, A0A1D3L305), hdrC3 (MCBB_1490, A0A1D3L3B6), hdrA3 (MCBB_2243, A0A1D3L596)
